Dimethylallyl diphosphate biosynthesis in Phytopseudomonas argentinensis

Class: Isoprenoid biosynthesis. Proteins placed by automatic annotation (unreviewed entries).

Sub-pathway: dimethylallyl diphosphate from (2E)-4-hydroxy-3-methylbutenyl diphosphate
Step 1 of 1: 4-hydroxy-3-methylbut-2-enyl diphosphate reductase (EC 1.17.7.4). Genes: ispH (SAMN05216602_4496, A0A1I3PWX6)
  dimethylallyl diphosphate + 2 oxidized [2Fe-2S]-[ferredoxin] + H2O = (2E)-4-hydroxy-3-methylbut-2-enyl diphosphate + 2 reduced [2Fe-2S]-[ferredoxin] + 2 H(+) [RHEA:24825]
  isopentenyl diphosphate + 2 oxidized [2Fe-2S]-[ferredoxin] + H2O = (2E)-4-hydroxy-3-methylbut-2-enyl diphosphate + 2 reduced [2Fe-2S]-[ferredoxin] + 2 H(+) [RHEA:24488]
